GONG_MIR3476
Gossypium raimondii, PlantGSEA

Predicted targets of miR3476

Genes (7):
- Gorai.007G109300
- Gorai.003G173300
- Gorai.009G283000
- Gorai.009G114500
- Gorai.006G270100
- Gorai.001G072600
- Gorai.003G174600
